Tricarboxylic acid cycle in Trichechus manatus latirostris

Class: Carbohydrate metabolism. Proteins placed by automatic annotation (unreviewed entries).

Sub-pathway: isocitrate from oxaloacetate
Step 1 of 2: citrate synthase (unknown stereospecificity) (EC 2.3.3.16); citrate (Si)-synthase (EC 2.3.3.1). Genes: CS (A0A2Y9DRZ7)
  oxaloacetate + acetyl-CoA + H2O = citrate + CoA + H(+) [RHEA:16845]
Step 2 of 2: aconitate hydratase (EC 4.2.1.3). Genes: ACO2 (A0A2Y9DG59)
  citrate = D-threo-isocitrate [RHEA:10336]

Sub-pathway: succinyl-CoA from 2-oxoglutarate (dehydrogenase route)
Step 1 of 1: dihydrolipoyllysine-residue succinyltransferase (EC 2.3.1.61). Genes: DLST (A0A2Y9DAK1)
  N(6)-[(R)-dihydrolipoyl]-L-lysyl-[protein] + succinyl-CoA = N(6)-[(R)-S(8)-succinyldihydrolipoyl]-L-lysyl-[protein] + CoA [RHEA:15213]

Sub-pathway: succinate from succinyl-CoA (ligase route)
Step 1 of 1: succinate--CoA ligase (ADP-forming) (EC 6.2.1.5). Genes: SUCLA2 (A0A2Y9DL58)
  succinate + ATP + CoA = succinyl-CoA + ADP + phosphate [RHEA:17661]
Step 1 of 1: succinate--CoA ligase (ADP-forming) (EC 6.2.1.5); succinate--CoA ligase (GDP-forming) (EC 6.2.1.4). Genes: SUCLG1 (A0A2Y9E6R5)
  succinate + ATP + CoA = succinyl-CoA + ADP + phosphate [RHEA:17661]
  GTP + succinate + CoA = succinyl-CoA + GDP + phosphate [RHEA:22120]
Step 1 of 1: succinate--CoA ligase (GDP-forming) (EC 6.2.1.4). Genes: SUCLG2 (A0A2Y9DDV8)
  GTP + succinate + CoA = succinyl-CoA + GDP + phosphate [RHEA:22120]

Sub-pathway: fumarate from succinate (eukaryal route)
Step 1 of 1: succinate dehydrogenase (EC 1.3.5.1). Genes: SDHB (A0A2Y9DM73)
  a quinone + succinate = fumarate + a quinol [RHEA:40523]
  (R)-malate + a quinone = enol-oxaloacetate + a quinol [RHEA:79827]
  (S)-malate + a quinone = enol-oxaloacetate + a quinol [RHEA:79831]
Step 1 of 1: succinate dehydrogenase (EC 1.3.5.1). Genes: SDHA (A0A2Y9RF32)
  a quinone + succinate = fumarate + a quinol [RHEA:40523]
  (R)-malate + a quinone = enol-oxaloacetate + a quinol [RHEA:79827]
  (S)-malate + a quinone = enol-oxaloacetate + a quinol [RHEA:79831]
  a ubiquinone + succinate = a ubiquinol + fumarate [RHEA:13713]
Step 1 of 1: succinate dehydrogenase (EC 1.3.5.1). Genes: SDHA (A0A2Y9DSF2)
  a quinone + succinate = fumarate + a quinol [RHEA:40523]
  (S)-malate + a quinone = enol-oxaloacetate + a quinol [RHEA:79831]
  (R)-malate + a quinone = enol-oxaloacetate + a quinol [RHEA:79827]
  a ubiquinone + succinate = a ubiquinol + fumarate [RHEA:13713]

Sub-pathway: (S)-malate from fumarate
Step 1 of 1: fumarate hydratase (EC 4.2.1.2). Genes: FH (A0A2Y9DKJ6)
  (S)-malate = fumarate + H2O [RHEA:12460]
